# Aminobenzoate degradation - Micromonospora tulbaghiae
KEGG pathway mtua00627
Organism: Micromonospora tulbaghiae (Prokaryotes > Bacteria > Actinomycetota > Micromonospora)
The steps and any description are KEGG's general ones. This genome's genes are matched to them by orthology.
Class: Metabolism > Xenobiotics biodegradation and metabolism

Reactions:
4-Hydroxyphenylglyoxylate => 4-Hydroxybenzaldehyde. 4-Hydroxyphenylglyoxylate <=> 4-Hydroxybenzaldehyde + CO2 (R02672, EC 4.1.1.7). Catalysed by benzoylformate decarboxylase: CSH63_19350.
alpha-Oxo-benzeneacetic acid => Benzaldehyde. alpha-Oxo-benzeneacetic acid <=> Benzaldehyde + CO2 (R01764, EC 4.1.1.7). Catalysed by benzoylformate decarboxylase: CSH63_19350.
Phenol => 4-Hydroxybenzoate. 4-Hydroxybenzoate <=> Phenol + CO2 (R01238, EC 4.1.1.61). Catalysed by flavin prenyltransferase: CSH63_23520.
Crotonoyl-CoA => (S)-3-Hydroxybutanoyl-CoA. (S)-3-Hydroxybutanoyl-CoA <=> Crotonoyl-CoA + H2O (R03026, EC 4.2.1.17). Catalysed by enoyl-CoA hydratase: CSH63_18280.
Thiobenzamide => Thiobenzamide S-oxide. Thiobenzamide + Oxygen + NADPH + H+ <=> Thiobenzamide S-oxide + NADP+ + H2O (R07836, EC 1.14.13.-). Catalysed by monooxygenase: CSH63_08750.
Thiobenzamide S-oxide => Thiobenzamide S,S-dioxide. Thiobenzamide S-oxide + NADPH + H+ + Oxygen <=> Thiobenzamide S,S-dioxide + NADP+ + H2O (R07837, EC 1.14.13.-). Catalysed by monooxygenase: CSH63_08750.
Benzamide => Benzoate. Benzamide + H2O <=> Benzoate + Ammonia (R05590, EC 3.5.1.4). Catalysed by amidase: CSH63_19850, CSH63_33425.
Gallate => 1,2,3-Trihydroxybenzene. Gallate <=> 1,2,3-Trihydroxybenzene + CO2 (R03247, EC 4.1.1.59). Catalysed by gallate decarboxylase subunit C: CSH63_12185.
